Lipoprotein biosynthesis (diacylglyceryl transfer) in Jeotgalibacillus proteolyticus

Class: Protein modification. Proteins placed by automatic annotation (unreviewed entries).

Member: phosphatidylglycerol--prolipoprotein diacylglyceryl transferase (EC 2.5.1.145). Genes: lgt (C4B60_11515, A0A2S5GBA6)
  L-cysteinyl-[prolipoprotein] + a 1,2-diacyl-sn-glycero-3-phospho-(1'-sn-glycerol) = an S-1,2-diacyl-sn-glyceryl-L-cysteinyl-[prolipoprotein] + sn-glycerol 1-phosphate + H(+) [RHEA:56712]
